A KEGG organism pathway
Organism: Paraburkholderia acidiphila (Prokaryotes > Bacteria > Betaproteobacteria > Paraburkholderia)
Derived from the reference map by orthology, which does not show that the pathway is active here.

Reactions:
  Palmitoyl-CoA => Hexadecanoic acid. Palmitoyl-CoA + H2O <=> CoA + Hexadecanoic acid (R01274, EC 3.1.2.2, 3.1.2.-). Catalysed by acyl-CoA thioesterase I: FAZ97_07210; acyl-CoA thioesterase: FAZ97_11975.
  Stearoyl-CoA => Oleoyl-CoA. Stearoyl-CoA + 2 Ferrocytochrome b5 + Oxygen + 2 H+ <=> Oleoyl-CoA + 2 Ferricytochrome b5 + 2 H2O (R02222, EC 1.14.19.1). Catalysed by stearoyl-CoA desaturase (Delta-9 desaturase): FAZ97_11000.
  Palmitoyl-CoA => Palmitoleoyl-CoA. Palmitoyl-CoA + 2 Ferrocytochrome b5 + Oxygen + 2 H+ <=> Palmitoleoyl-CoA + 2 Ferricytochrome b5 + 2 H2O (R12173, EC 1.14.19.1). Catalysed by stearoyl-CoA desaturase (Delta-9 desaturase): FAZ97_11000.

Name of this pathway: Biosynthesis of unsaturated fatty acids - Paraburkholderia acidiphila
KEGG pathway pacp01040
Class: Metabolism > Lipid metabolism
